# Proteasome - Egretta garzetta (little egret)
KEGG pathway egz03050
Organism: Egretta garzetta (little egret) (Eukaryotes > Animals > Birds > other Neoaves)
Derived from the reference map by orthology, which does not show that the pathway is active here.
Only part of this genome's gene assignments is listed here.
Class: Genetic Information Processing > Folding, sorting and degradation

The proteasome is a protein-destroying apparatus involved in many essential cellular functions, such as regulation of cell cycle, cell differentiation, signal transduction pathways, antigen processing for appropriate immune responses, stress signaling, inflammatory responses, and apoptosis. It is capable of degrading a variety of cellular proteins in a rapid and timely fashion and most substrate proteins are modified by ubiquitin before their degradation by the proteasome. The proteasome is a large protein complex consisting of a proteolytic core called the 20S particle and ancillary factors that regulate its activity in various ways. The most common form is the 26S proteasome containing one 20S core particle and two 19S regulatory particles that enable the proteasome to degrade ubiquitinated proteins by an ATP-dependent mechanism. Another form is the immunoproteasome containing two 11S regulatory particles, PA28 alpha and PA28 beta, which are induced by interferon gamma under the conditions of intensified immune response. Other regulatory particles include PA28 gamma and PA200. Although PA28 gamma also belongs to a family of activators of the 20S proteasome, it is localized within the nucleus and forms a homoheptamer. PA28 gamma has been implicated in the regulation of cell cycle progression and apoptosis. PA200 has been identified as a large nuclear protein that stimulates proteasomal hydrolysis of peptides.

Genes
PSMA1 (104123194): LOW QUALITY PROTEIN: proteasome subunit alpha type-1 [K02725; EC 3.4.25.1]
PSMA2 (104125208): proteasome subunit alpha type-2 [K02726; EC 3.4.25.1]
PSMA3 (104126343): proteasome subunit alpha type-3 [K02727; EC 3.4.25.1]
PSMA4 (104130853): proteasome subunit alpha type-4 [K02728; EC 3.4.25.1]
PSMA5 (104123420): proteasome subunit alpha type-5 [K02729; EC 3.4.25.1]
PSMA6 (104133302): proteasome subunit alpha type-6 [K02730; EC 3.4.25.1]
PSMA7 (104130665): proteasome subunit alpha type-7 [K02731; EC 3.4.25.1]
PSMB1 (104131035): proteasome subunit beta type-1 [K02732; EC 3.4.25.1]
PSMB2 (104123136): proteasome subunit beta type-2 [K02734; EC 3.4.25.1]
PSMB3 (104124668): LOW QUALITY PROTEIN: proteasome subunit beta type-3 [K02735; EC 3.4.25.1]
PSMB4 (104130559): proteasome subunit beta type-4 [K02736; EC 3.4.25.1]
PSMB7 (104135219): proteasome subunit beta type-7 [K02739; EC 3.4.25.1]
PSMD2 (104122230): 26S proteasome non-ATPase regulatory subunit 2 [K03028]
PSMD4 (104130571): 26S proteasome non-ATPase regulatory subunit 4 [K03029]
104128831: 26S proteasome non-ATPase regulatory subunit 14 [K03030]
PSMD1 (104123387): 26S proteasome non-ATPase regulatory subunit 1 [K03032]
PSMD3 (104129601): 26S proteasome non-ATPase regulatory subunit 3 [K03033]
PSMD12 (104129414): 26S proteasome non-ATPase regulatory subunit 12 [K03035]
PSMD11 (104132301): LOW QUALITY PROTEIN: 26S proteasome non-ATPase regulatory subunit 11 [K03036]
PSMD6 (104134782): 26S proteasome non-ATPase regulatory subunit 6 [K03037]
PSMD7 (104129698): 26S proteasome non-ATPase regulatory subunit 7 [K03038]
PSMD13 (104127884): 26S proteasome non-ATPase regulatory subunit 13 [K03039]
PSMC2 (104128580): 26S protease regulatory subunit 7 [K03061]
PSMC1 (104135675): LOW QUALITY PROTEIN: 26S protease regulatory subunit 4 [K03062]
PSMC4 (104129767): 26S protease regulatory subunit 6B [K03063]
PSMC6 (104132643): 26S protease regulatory subunit 10B [K03064]
PSMC3 (104134064): 26S protease regulatory subunit 6A [K03065]
PSMC5 (104132273): LOW QUALITY PROTEIN: 26S protease regulatory subunit 8 [K03066]
IFNG (104132906): interferon gamma [K04687]
ADRM1 (104130636): proteasomal ubiquitin receptor ADRM1 [K06691]
PSMD9 (104122744): 26S proteasome non-ATPase regulatory subunit 9 [K06693]
PSME3 (118453271): proteasome activator subunit 3 (PA28 gamma) [K06698]
PSME4 (104127967): proteasome activator complex subunit 4 [K06699]
PSMF1 (104122412): proteasome inhibitor PI31 subunit [K06700]
POMP (104133698): proteasome maturation protein [K11599]
